Tricarboxylic acid cycle in Thermoclostridium caenicola

Class: Carbohydrate metabolism. Proteins placed by automatic annotation (unreviewed entries).

Sub-pathway: isocitrate from oxaloacetate
Step 1 of 2: citrate synthase (unknown stereospecificity) (EC 2.3.3.16); citrate (Si)-synthase (EC 2.3.3.1). Genes: SAMN05444373_100118 (A0A1M6AF06)
  oxaloacetate + acetyl-CoA + H2O = citrate + CoA + H(+) [RHEA:16845]

Not placed at a step:
Other members. Genes: SAMN05444373_100124 (A0A1M6AGH5)
